N-acetylmuramate degradation in Serratia symbiotica str. Tucson

Class: Amino-sugar metabolism. Proteins placed by automatic annotation (unreviewed entries).

Member: N-acetylmuramic acid 6-phosphate etherase (EC 4.2.1.126). Genes: murQ (SSYM_0965, E9CL71)
  N-acetyl-D-muramate 6-phosphate + H2O = N-acetyl-D-glucosamine 6-phosphate + (R)-lactate [RHEA:26410]
